L-methionine biosynthesis via de novo pathway in Aquimarina aggregata

Class: Amino-acid biosynthesis. Proteins placed by automatic annotation (unreviewed entries).

Sub-pathway: L-homocysteine from O-succinyl-L-homoserine
Step 1 of 1. Genes: metZ (AWE51_11180, A0A162YG99)
  O-succinyl-L-homoserine + hydrogen sulfide = L-homocysteine + succinate [RHEA:27826]

Sub-pathway: L-homoserine from L-aspartate
Step 1 of 3: aspartate kinase (EC 2.7.2.4). Genes: AWE51_20080 (A0A162DK96), AWE51_25370 (A0A162ZXY9)
  L-aspartate + ATP = 4-phospho-L-aspartate + ADP [RHEA:23776]
Step 1 of 3: aspartate kinase (EC 2.7.2.4); homoserine dehydrogenase (EC 1.1.1.3). Genes: AWE51_02200 (A0A162CU95), AWE51_11195 (A0A162YGJ3)
  L-aspartate + ATP = 4-phospho-L-aspartate + ADP [RHEA:23776]
  L-homoserine + NAD(+) = L-aspartate 4-semialdehyde + NADH + H(+) [RHEA:15757]
  L-homoserine + NADP(+) = L-aspartate 4-semialdehyde + NADPH + H(+) [RHEA:15761]
Step 2 of 3: aspartate-semialdehyde dehydrogenase (EC 1.2.1.11). Genes: asd (AWE51_08475, A0A162ZAR6)
  L-aspartate 4-semialdehyde + phosphate + NADP(+) = 4-phospho-L-aspartate + NADPH + H(+) [RHEA:24284]

Sub-pathway: L-methionine from L-homocysteine (MetH route)
Step 1 of 1: methionine synthase (EC 2.1.1.13). Genes: AWE51_11100 (A0A162YFC6)
  (6S)-5-methyl-5,6,7,8-tetrahydrofolate + L-homocysteine = (6S)-5,6,7,8-tetrahydrofolate + L-methionine [RHEA:11172]
